Chlorella Ohadii GEM (fayazsoleymani/c_ohadii_GEM), a genome-scale metabolic model of Chlorella ohadii: subsystems with one or two reactions (part 5 of 8)
The model file names no subsystems; reactions are grouped by the subsystem or pathway that their identifiers have in BiGG, VMH, KEGG or MetaCyc, so a group may be only a fragment of its pathway.

1. 2,3-dimethylmalate lyase, EC 4.1.3.32
   (2R,3S)-2,3-dimethylmalate [lysosomeVacuole] => pmet_23-DIMETHYLMALATE-LYASE-RXN [0]
   Genes: KAI7841086.1 or KAI7841087.1
Subsystem: nicotinate degradation III

1. linolenoyl-lipid 15-desaturase, EC 1.14.19.35
   2 Reduced-ferredoxins + 2 H+ + oxygen + Linoleoyl-groups => Alpha-linolenoyl-groups + 2 Oxidized-ferredoxins + 2 H2O  (thylakoidPlastid)
   Genes: KAI7841385.1
Subsystem: alpha-linolenate biosynthesis I (plants and red algae)

1. nitrite reducase;nitrate reductase
   Ferrohemoglobins + H+ + nitrite => Ferrihemoglobins + OH- + nitric oxide  (chloroplast)
   Genes: KAI7846251.1
2. hydroxylamine reductase
   2 Ferrohemoglobins + 2 H+ + hydroxylamine => 2 Ferrihemoglobins + OH- + ammonium  (chloroplast)
   Genes: KAI7846251.1
Subsystem: nitrite reduction (hemoglobin)

1. hydroxymethylglutaryl-CoA lyase, EC 4.1.3.4
   (S)-3-hydroxy-3-methylglutaryl-CoA [endoplasmicReticulum] + 5.73745e-05 prot_KAI7841086.1 [0] => acetoacetate [endoplasmicReticulum] + acetyl-CoA [endoplasmicReticulum]
   Genes: KAI7844544.1
Subsystem: mevalonate degradation

1. hydroxymethylglutaryl-CoA lyase, EC 4.1.3.4
   (S)-3-hydroxy-3-methylglutaryl-CoA [endoplasmicReticulum] + 5.73745e-05 prot_KAI7841086.1 [0] => acetoacetate [endoplasmicReticulum] + acetyl-CoA [endoplasmicReticulum]
   Genes: KAI7844544.1
Subsystem: ketogenesis

1. ATP-citrate lyase;ATP-citrate synthase, EC 2.3.3.8
   coenzyme A + ATP + citrate => acetyl-CoA + phosphate + ADP + oxaloacetate  (cytoplasm)
   Genes: KAI7836807.1 and KAI7841295.1
Subsystem: acetyl-CoA biosynthesis III (from citrate)

1. tRNAPhe (guanine37-N1)-methyltransferase;tRNA (guanine37-N1)-methyltransferase, EC 2.1.1.228
   Guanine37-in-tRNAPhe + S-adenosyl-L-methionine => S-adenosyl-L-homocysteine + tRNAPhe-Containing-N1-Methylguanine-37 + H+  (cytoplasm)
   Genes: KAI7840974.1
Subsystem: 7-(3-amino-3-carboxypropyl)-wyosine biosynthesis

1. tRNAPhe (guanine37-N1)-methyltransferase;tRNA (guanine37-N1)-methyltransferase, EC 2.1.1.228
   Guanine37-in-tRNAPhe + S-adenosyl-L-methionine => S-adenosyl-L-homocysteine + tRNAPhe-Containing-N1-Methylguanine-37 + H+  (cytoplasm)
   Genes: KAI7840974.1
Subsystem: methylwyosine biosynthesis

1. trans-lycopene epsilon-cyclase;lycopene epsilon cyclase, EC 5.5.1.18
   all-trans-lycopene [chloroplast] => pmet_RXN1F-147 [0]
   Genes: KAI7843885.1 or KAI7843886.1
Subsystem: delta-carotene biosynthesis

1. xanthosine nucleosidase, EC 3.2.2.1
   xanthosine + H2O => D-Ribofuranose + xanthine  (cytoplasm)
   Genes: KAI7841493.1
2. 5'-GMP-nucleotidase;guanosine-5'-phosphate phosphohydrolase;GMP 5'-nucleotidase, EC 3.1.3.5
   H2O [cytoplasm] + GMP [cytoplasm] => pmet_RXN-7609 [0]
   Genes: KAI7836112.1 or KAI7837934.1
Subsystem: guanosine nucleotides degradation I

1. ATP-dependent NADH-hydrate dehydratase, EC 4.2.1.93
   (S)-NADHX [cytoplasm] + ATP [cytoplasm] + 8.6692e-05 prot_KAI7835803.1 [0] => NADH [cytoplasm] + phosphate [cytoplasm] + H+ [cytoplasm] + ADP [cytoplasm]
   Genes: KAI7842630.1
Subsystem: NADH repair

1. cardiolipin synthase, EC 2.7.8.41
   CDPDIACYLGLYCEROL [endoplasmicReticulum] + L-1-PHOSPHATIDYL-GLYCEROL [endoplasmicReticulum] + 1.35757e-05 prot_KAI7837050.1 [0] => CARDIOLIPIN [endoplasmicReticulum] + H+ [endoplasmicReticulum] + CMP [endoplasmicReticulum]
   Genes: KAI7837353.1
Subsystem: cardiolipin and phosphatidylethanolamine biosynthesis (Xanthomonas)

1. uracil phosphoribosyltransferase, EC 2.4.2.9
   5-phospho-alpha-D-ribose 1-diphosphate [cytoplasm] + uracil [cytoplasm] => pmet_URACIL-PRIBOSYLTRANS-RXN [0]
   Genes: KAI7845573.1 or KAI7839002.1
Subsystem: pyrimidine nucleobases salvage I

1. CTP:ethanolaminephosphate cytidylyltransferase;ethanolamine-phosphate cytidylyltransferase, EC 2.7.7.14
   H+ [mitochondrion] + CTP [mitochondrion] + O-phosphoethanolamine [mitochondrion] + 3.60256e-05 prot_KAI7845573.1 [0] => CDP-ethanolamine [mitochondrion] + diphosphate [mitochondrion]
   Genes: KAI7838527.1
2. ethanolamine kinase, EC 2.7.1.82
   ATP [cytoplasm] + ethanolamine [cytoplasm] => pmet_ETHANOLAMINE-KINASE-RXN [0]
   Genes: KAI7845556.1 or KAI7844619.1
Subsystem: phosphatidylethanolamine biosynthesis II

1. L-cysteine desulfurase, EC 2.8.1.7
   L-cysteine + L-Cysteine-Desulfurases => L-alanine + Persulfurated-L-cysteine-desulfurases  (cytoplasm)
   Genes: KAI7844863.1
Subsystem: [2Fe-2S] iron-sulfur cluster biosynthesis

1. putrescine oxidase, EC 1.4.3.10
   oxygen [cytoplasm] + putrescine [cytoplasm] + H2O [cytoplasm] + 0.000101939 prot_KAI7838787.1 [0] => 4-aminobutanal [cytoplasm] + ammonium [cytoplasm] + hydrogen peroxide [cytoplasm]
   Genes: KAI7844054.1
2. 4-aminobutyraldehyde dehydrogenase;gamma-aminobutyraldehyde dehydrogenase;4-trimethylaminobutyraldehyde dehydrogenase, EC 1.2.1.19
   4-aminobutanal [cytoplasm] + NAD+ [cytoplasm] + H2O [cytoplasm] + 1.48683e-05 prot_KAI7845573.1 [0] => 4-aminobutanoate [cytoplasm] + NADH [cytoplasm] + 2 H+ [cytoplasm]
   Genes: KAI7837126.1
Subsystem: putrescine degradation IV

1. 4-aminobutyraldehyde dehydrogenase;gamma-aminobutyraldehyde dehydrogenase;4-trimethylaminobutyraldehyde dehydrogenase, EC 1.2.1.19
   4-aminobutanal [cytoplasm] + NAD+ [cytoplasm] + H2O [cytoplasm] + 1.48683e-05 prot_KAI7845573.1 [0] => 4-aminobutanoate [cytoplasm] + NADH [cytoplasm] + 2 H+ [cytoplasm]
   Genes: KAI7837126.1
Subsystem: putrescine degradation V

1. 4-aminobutyraldehyde dehydrogenase;gamma-aminobutyraldehyde dehydrogenase;4-trimethylaminobutyraldehyde dehydrogenase, EC 1.2.1.19
   4-aminobutanal [cytoplasm] + NAD+ [cytoplasm] + H2O [cytoplasm] + 1.48683e-05 prot_KAI7845573.1 [0] => 4-aminobutanoate [cytoplasm] + NADH [cytoplasm] + 2 H+ [cytoplasm]
   Genes: KAI7837126.1
Subsystem: putrescine degradation I

1. hydroxyacylglutathione hydrolase;S-lactoylglutathione hydrolase;glyoxalase II (cytoplasmic), EC 3.1.2.6
   (R)-S-lactoylglutathione [cytoplasm] + H2O [cytoplasm] => pmet_GLYOXII-RXN [0]
   Genes: KAI7842211.1 or KAI7840878.1
Subsystem: methylglyoxal degradation I

1. indoleacetamide hydrolase;indole-3-acetamide amidohydrolase;indole-3-acetamide amidase, EC 3.5.1.4
   (indol-3-yl)acetamide [cytoplasm] + H2O [cytoplasm] => pmet_RXNN-404 [0]
   Genes: KAI7835483.1 or KAI7841639.1
Subsystem: indole-3-acetate biosynthesis IV (bacteria)

1. indoleacetamide hydrolase;indole-3-acetamide amidohydrolase;indole-3-acetamide amidase, EC 3.5.1.4
   (indol-3-yl)acetamide [cytoplasm] + H2O [cytoplasm] => pmet_RXNN-404 [0]
   Genes: KAI7835483.1 or KAI7841639.1
Subsystem: indole-3-acetate biosynthesis III (bacteria)

1. phycocyanobilin:ferredoxin oxidoreductase, EC 1.3.7.5
   (Z,Z)-biliverdin-IX alpha [cytoplasm] + 4 H+ [cytoplasm] + 4 Reduced-ferredoxins [cytoplasm] + 6.64072e-05 prot_KAI7841639.1 [0] => (2R,3Z)-phycocyanobilin [cytoplasm] + 4 Oxidized-ferredoxins [cytoplasm]
   Genes: KAI7844580.1
2. heme oxygenase, EC 1.14.15.20
   8 H+ [chloroplast] + 3 oxygen [chloroplast] + 6 Reduced-ferredoxins [chloroplast] + Heme [chloroplast] + 0.000105425 prot_KAI7837934.1 [0] => 3 H2O [chloroplast] + 6 Oxidized-ferredoxins [chloroplast] + carbon monoxide [chloroplast] + Biliverdin [chloroplast] + Fe2+ [chloroplast]
   Genes: KAI7836606.1 Closed in the default model.
Subsystem: phycocyanobilin biosynthesis

1. phycocyanobilin:ferredoxin oxidoreductase, EC 1.3.7.5
   (Z,Z)-biliverdin-IX alpha [cytoplasm] + 4 H+ [cytoplasm] + 4 Reduced-ferredoxins [cytoplasm] + 6.64072e-05 prot_KAI7841639.1 [0] => (2R,3Z)-phycocyanobilin [cytoplasm] + 4 Oxidized-ferredoxins [cytoplasm]
   Genes: KAI7844580.1
2. heme oxygenase, EC 1.14.15.20
   8 H+ [chloroplast] + 3 oxygen [chloroplast] + 6 Reduced-ferredoxins [chloroplast] + Heme [chloroplast] + 0.000105425 prot_KAI7837934.1 [0] => 3 H2O [chloroplast] + 6 Oxidized-ferredoxins [chloroplast] + carbon monoxide [chloroplast] + Biliverdin [chloroplast] + Fe2+ [chloroplast]
   Genes: KAI7836606.1 Closed in the default model.
Subsystem: phycoviolobilin biosynthesis

1. pyruvate formate lyase;pyruvate formate-lyase, EC 2.3.1.54
   acetyl-CoA [cytoplasm] + formate [cytoplasm] + 7.46947e-06 prot_KAI7841639.1 [0] => coenzyme A [cytoplasm] + pyruvate [cytoplasm]
   Genes: KAI7843502.1
Subsystem: pyruvate fermentation to acetate IV

1. acylating aldehyde dehydrogenase;acetaldehyde dehydrogenase;acetaldehyde dehydrogenase (acetylating);acetaldehyde dehydrogenase (acylating), EC 1.2.1.10
   coenzyme A [cytoplasm] + NAD+ [cytoplasm] + ACETALD [cytoplasm] + 6.35255e-06 prot_KAI7840714.1 [0] => acetyl-CoA [cytoplasm] + NADH [cytoplasm] + H+ [cytoplasm]
   Genes: KAI7843832.1 Closed in the default model.
2. pyruvate formate lyase;pyruvate formate-lyase, EC 2.3.1.54
   acetyl-CoA [cytoplasm] + formate [cytoplasm] + 7.46947e-06 prot_KAI7841639.1 [0] => coenzyme A [cytoplasm] + pyruvate [cytoplasm]
   Genes: KAI7843502.1
Subsystem: pyruvate fermentation to ethanol I

1. L-alanine adenylyltransferase
   H+ + ATP + L-alanine => (L-alanyl)adenylate + diphosphate  (endoplasmicReticulum)
   Genes: KAI7835888.1
2. L-alanine carrier protein
   (L-alanyl)adenylate + PhsB => L-Alanyl-PhsB + H+ + AMP  (endoplasmicReticulum)
   Genes: KAI7835888.1
Subsystem: phosalacine biosynthesis

1. L-alanine adenylyltransferase
   H+ + ATP + L-alanine => (L-alanyl)adenylate + diphosphate  (endoplasmicReticulum)
   Genes: KAI7835888.1
2. L-alanine carrier protein
   (L-alanyl)adenylate + PhsB => L-Alanyl-PhsB + H+ + AMP  (endoplasmicReticulum)
   Genes: KAI7835888.1
Subsystem: phosphinothricin tripeptide biosynthesis

1. cyanidin 7-O-glucoside acyltransferase(acyl-glucose dependent)
   cyanidin 3,7-di-O-beta-D-glucoside + 1-O-4-hydroxybenzoyl-beta-D-glucose => cyanidin 3-O-glucoside-7-O-(6-O-(p-hydroxybenzoyl)-glucoside) + Glucopyranose  (cytoplasm)
   Genes: KAI7836241.1
2. cyanidin 7-O-(6-O-(4-O-(glucosyl)-oxybenzoyl)-glucoside) acyltransferase (acyl-glucose dependent)
   1-O-4-hydroxybenzoyl-beta-D-glucose + cyanidin 3-O-glucoside-7-O-(6-O-(4-O-(glucosyl)-oxybenzoyl)-glucoside) => cyanidin 3-O-glucoside-7-O-(6-O-(4-O-(6-O-(p-hydroxybenzoyl)-glucosyl)-oxybenzoyl)-glucoside) + Glucopyranose  (cytoplasm)
   Genes: KAI7836241.1
Subsystem: cyanidin 3,7-diglucoside polyacylation biosynthesis

1. nitrite reductase (NO-forming), EC 1.7.2.1
   nitrite [cytoplasm] + 2 H+ [cytoplasm] + Cytochromes-C-Reduced [cytoplasm] + 6.99485e-06 prot_KAI7844367.1 [0] => H2O [cytoplasm] + Cytochromes-C-Oxidized [cytoplasm] + nitric oxide [cytoplasm]
   Genes: KAI7844064.1
Subsystem: ammonia oxidation II (anaerobic)

1. nitrite reductase (NO-forming), EC 1.7.2.1
   nitrite [cytoplasm] + 2 H+ [cytoplasm] + Cytochromes-C-Reduced [cytoplasm] + 6.99485e-06 prot_KAI7844367.1 [0] => H2O [cytoplasm] + Cytochromes-C-Oxidized [cytoplasm] + nitric oxide [cytoplasm]
   Genes: KAI7844064.1
Subsystem: nitrite-dependent anaerobic methane oxidation

1. nitrite reductase (NO-forming), EC 1.7.2.1
   nitrite [cytoplasm] + 2 H+ [cytoplasm] + Cytochromes-C-Reduced [cytoplasm] + 6.99485e-06 prot_KAI7844367.1 [0] => H2O [cytoplasm] + Cytochromes-C-Oxidized [cytoplasm] + nitric oxide [cytoplasm]
   Genes: KAI7844064.1
Subsystem: nitrate reduction VII (denitrification)

1. nitrite reductase (NO-forming), EC 1.7.2.1
   nitrite [cytoplasm] + 2 H+ [cytoplasm] + Cytochromes-C-Reduced [cytoplasm] + 6.99485e-06 prot_KAI7844367.1 [0] => H2O [cytoplasm] + Cytochromes-C-Oxidized [cytoplasm] + nitric oxide [cytoplasm]
   Genes: KAI7844064.1
Subsystem: nitrifier denitrification

1. isopentenol kinase, EC 2.7.1.32
   prenol + ATP => prenyl phosphate + H+ + ADP  (cytoplasm)
   Genes: KAI7844450.1
Subsystem: prenylated FMNH2 biosynthesis

1. glutaminase;glutaminase B, EC 3.5.1.38, 3.5.1.2
   L-glutamine [mitochondrion] + H2O [mitochondrion] => pmet_GLUTAMIN-RXN [0]
   Genes: KAI7846082.1 or KAI7840705.1
Subsystem: L-glutamine degradation I

1. 3-hydroxyglutaryl-[acp] methyl ester dehydratase, EC 4.2.1.59
   3-Hydroxyglutaryl-ACP-methyl-ester => Enoylglutaryl-ACP-methyl-esters + H2O  (chloroplast)
   Genes: KAI7835759.1
2. 3-hydroxypimeloyl-[acp] methyl ester dehydratase, EC 4.2.1.59
   3-hydroxypimeloyl-ACP-methyl-esters => Enoylpimeloyl-ACP-methyl-esters + H2O  (chloroplast)
   Genes: KAI7835759.1
Subsystem: 8-amino-7-oxononanoate biosynthesis I

1. triacylglycerol lipase;hormone-sensitive lipase;TGL1, EC 3.1.1.34, 3.1.1.3
   H2O + Triacylglycerols => Fatty-Acids + H+ + DIACYLGLYCEROL  (mitochondrion)
   Genes: KAI7838318.1 or KAI7838584.1 or KAI7838626.1 or KAI7844766.1
Subsystem: triacylglycerol degradation

1. 2,4-dienoyl-CoA reductase, EC 1.3.1.124
   (2E,4Z)-undeca-2,4-dienoyl-CoA + H+ + NADPH => (3E)-undec-3-enoyl-CoA + NADP+  (peroxisome)
   Genes: KAI7845923.1
Subsystem: 10-cis-heptadecenoyl-CoA degradation (yeast)

1. dolichyl-phosphate mannose synthase;dolichol phosphate mannose synthase;dolichyl-phosphate beta-D-mannosyltransferase, EC 2.4.1.83
   DOLICHOLP + GDP-alpha-D-mannose => CPD-171 + GDP  (endoplasmicReticulum)
   Genes: KAI7843431.1
Subsystem: protein O-mannosylation III (mammals, core M3)

1. dolichyl-phosphate mannose synthase;dolichol phosphate mannose synthase;dolichyl-phosphate beta-D-mannosyltransferase, EC 2.4.1.83
   DOLICHOLP + GDP-alpha-D-mannose => CPD-171 + GDP  (endoplasmicReticulum)
   Genes: KAI7843431.1
Subsystem: protein O-mannosylation II (mammals, core M1 and core M2)

1. CoA:apo-[acyl-carrier protein]-pantetheinephosphotransferase;holo-[acyl-carrier-protein] synthase;holo-[acyl carrier protein] synthase;4'-phosphopantetheinyl transferase, EC 2.7.8.7
   All-apo-ACPs + coenzyme A => adenosine 3',5'-bisphosphate + All-holo-ACPs + H+  (cytoplasm)
   Genes: KAI7845807.1
Subsystem: acyl carrier protein activation

1. CoA:apo-[acyl-carrier protein]-pantetheinephosphotransferase;holo-[acyl-carrier-protein] synthase;holo-[acyl carrier protein] synthase;4'-phosphopantetheinyl transferase, EC 2.7.8.7
   All-apo-ACPs + coenzyme A => adenosine 3',5'-bisphosphate + All-holo-ACPs + H+  (cytoplasm)
   Genes: KAI7845807.1
Subsystem: acyl carrier protein metabolism

1. purple acid phosphatase;acid phosphatase / phosphotransferase, EC 3.1.3.2
   Orthophosphoric-Monoesters + H2O => phosphate + Alcohols  (cytoplasm)
   Genes: KAI7838262.1 or KAI7841497.1 or KAI7845099.1
Subsystem: phosphate acquisition

1. phosphoglucomutase;alpha-phosphoglucomutase, EC 5.4.2.2
   D-glucopyranose-6-phosphate => alpha-D-glucopyranose 1-phosphate  (cytoplasm)
   Genes: KAI7841900.1 and KAI7844144.1
2. UDP-glucose pyrophosphorylase;UTPmdashglucose-1-phosphate uridylyltransferase;UTP-glucose-1-phosphate uridylyltransferase;UTP:glucose-1-phosphate uridylyltransferase;UDP-D-glucose pyrophosphorylase;UTP--glucose-1-phosphate uridylyltransferase;UDP-galactose/glucose pyrophosphorylase, EC 2.7.7.64, 2.7.7.9
   alpha-D-glucopyranose 1-phosphate + UTP + H+ => UDP-alpha-D-glucose + diphosphate  (cytoplasm)
   Genes: (KAI7842572.1 and KAI7845109.1) or KAI7840151.1
Subsystem: UDP-alpha-D-glucose biosynthesis I

1. UDP-glucose pyrophosphorylase;UTPmdashglucose-1-phosphate uridylyltransferase;UTP-glucose-1-phosphate uridylyltransferase;UTP:glucose-1-phosphate uridylyltransferase;UDP-D-glucose pyrophosphorylase;UTP--glucose-1-phosphate uridylyltransferase;UDP-galactose/glucose pyrophosphorylase, EC 2.7.7.64, 2.7.7.9
   alpha-D-glucopyranose 1-phosphate + UTP + H+ => UDP-alpha-D-glucose + diphosphate  (cytoplasm)
   Genes: (KAI7842572.1 and KAI7845109.1) or KAI7840151.1
2. UDP-glucose-4-epimerase;UDP-galactose 4-epimerase;UDP-glucose 4-epimerase;UDP-D-glucose/UDP-D-galactose 4-epimerase, EC 5.1.3.2
   UDP-alpha-D-glucose [cytoplasm] + 7.42396e-06 prot_KAI7837968.1 [0] => UDP-alpha-D-galactose [cytoplasm]
   Genes: KAI7836415.1
Subsystem: stachyose degradation

1. thioredoxin reductase, EC 1.8.1.9
   NADPH + Ox-Thioredoxin + H+ => NADP+ + Red-Thioredoxin  (cytoplasm)
   Genes: (KAI7844094.1 and KAI7845690.1) or KAI7841322.1
Subsystem: thioredoxin pathway

1. 3,8-divinyl-chlorophyllide 8-vinyl reductase;3,8-divinyl chlorophyllide a 8-vinyl-reductase (NADPH), EC 1.3.1.75
   3,8-divinyl chlorophyllide a [mitochondrion] + H+ [mitochondrion] + NADPH [mitochondrion] + 9.41267e-05 prot_KAI7844732.1 [0] => NADP+ [mitochondrion] + chlorophyllide a [mitochondrion]
   Genes: KAI7839258.1
Subsystem: bacteriochlorophyll e biosynthesis

1. 3,8-divinyl-chlorophyllide 8-vinyl reductase;3,8-divinyl chlorophyllide a 8-vinyl-reductase (NADPH), EC 1.3.1.75
   3,8-divinyl chlorophyllide a [mitochondrion] + H+ [mitochondrion] + NADPH [mitochondrion] + 9.41267e-05 prot_KAI7844732.1 [0] => NADP+ [mitochondrion] + chlorophyllide a [mitochondrion]
   Genes: KAI7839258.1
2. chlorophyll synthetase;chlorophyllide-a:phytyl-diphosphate phytyltransferase, EC 2.5.1.62
   phytyl diphosphate [chloroplast] + H+ [chloroplast] + CHLOROPHYLLIDE-A [chloroplast] + 0.000261684 prot_KAI7839446.1 [0] => chlorophyll a [chloroplast] + diphosphate [chloroplast]
   Genes: KAI7843203.1 Closed in the default model.
Subsystem: chlorophyll a biosynthesis I

1. 3,8-divinyl-chlorophyllide 8-vinyl reductase;3,8-divinyl chlorophyllide a 8-vinyl-reductase (NADPH), EC 1.3.1.75
   3,8-divinyl chlorophyllide a [mitochondrion] + H+ [mitochondrion] + NADPH [mitochondrion] + 9.41267e-05 prot_KAI7844732.1 [0] => NADP+ [mitochondrion] + chlorophyllide a [mitochondrion]
   Genes: KAI7839258.1
Subsystem: bacteriochlorophyll d biosynthesis

1. 3,8-divinyl-chlorophyllide 8-vinyl reductase;3,8-divinyl chlorophyllide a 8-vinyl-reductase (NADPH), EC 1.3.1.75
   3,8-divinyl chlorophyllide a [mitochondrion] + H+ [mitochondrion] + NADPH [mitochondrion] + 9.41267e-05 prot_KAI7844732.1 [0] => NADP+ [mitochondrion] + chlorophyllide a [mitochondrion]
   Genes: KAI7839258.1
Subsystem: bacteriochlorophyll c biosynthesis

1. 3,8-divinyl-chlorophyllide 8-vinyl reductase;3,8-divinyl chlorophyllide a 8-vinyl-reductase (NADPH), EC 1.3.1.75
   3,8-divinyl chlorophyllide a [mitochondrion] + H+ [mitochondrion] + NADPH [mitochondrion] + 9.41267e-05 prot_KAI7844732.1 [0] => NADP+ [mitochondrion] + chlorophyllide a [mitochondrion]
   Genes: KAI7839258.1
Subsystem: bacteriochlorophyll a biosynthesis

1. phlorisovalerophenone prenyltransferase;phlorisovalerophenone dimethylallyltransferase, EC 2.5.1.136
   phlorisovalerophenone + prenyl diphosphate => 4-prenylphlorisovalerophenone + H+ + diphosphate  (chloroplast)
   Genes: KAI7839417.1
Subsystem: lupulone and humulone biosynthesis

1. 4-hydroxybenzoate polyprenyltransferase;polyprenyl diphosphate transferase, EC 2.5.1.39
   Polyisoprenyl-Diphosphates + 4-hydroxybenzoate => 4-Hydroxy-3-polyprenylbenzoates + diphosphate  (endoplasmicReticulum)
   Genes: KAI7844803.1
2. rxn03755
   4-(2'-carboxyphenyl)-4-oxobutyryl-CoA => Spirodilactone + coenzyme A  (cytoplasm)
Subsystem: Ubiquinone and other terpenoid-quinone biosynthesis

1. sulfite oxidase, EC 1.8.3.1
   oxygen [cytoplasm] + sulfite [cytoplasm] + H2O [cytoplasm] => pmet_SULFITE-OXIDASE-RXN [0]
   Genes: KAI7842056.1 or KAI7843653.1 or KAI7842057.1 or KAI7843652.1
Subsystem: sulfide oxidation IV (mitochondria)

1. sulfite oxidase, EC 1.8.3.1
   oxygen [cytoplasm] + sulfite [cytoplasm] + H2O [cytoplasm] => pmet_SULFITE-OXIDASE-RXN [0]
   Genes: KAI7842056.1 or KAI7843653.1 or KAI7842057.1 or KAI7843652.1
Subsystem: sulfite oxidation IV

1. L-alanine adenylyltransferase
   H+ + ATP + L-alanine => (L-alanyl)adenylate + diphosphate  (endoplasmicReticulum)
   Genes: KAI7835888.1
Subsystem: (2S,3E)-2-amino-4-methoxy-but-3-enoate biosynthesis

1. ribonucleotide-diphosphate reductase;ribonucleoside-diphosphate reductase;ribonucleoside diphosphate reductase, EC 1.17.4.1
   Red-Thioredoxin + Ribonucleoside-Diphosphates => Deoxy-Ribonucleoside-Diphosphates + Ox-Thioredoxin + H2O  (cytoplasm)
   Genes: KAI7836306.1 or KAI7846233.1 or KAI7841796.1 or KAI7846232.1
Subsystem: superpathway of purine nucleotides de novo biosynthesis II

1. lysophospholipid lesqueroloyltransferase, EC 2.3.1.23
   lesqueroloyl-CoA + Glycerolipids => CPD-17400 + coenzyme A  (endoplasmicReticulum)
   Genes: KAI7837279.1
Subsystem: hydroxylated fatty acid biosynthesis (plants)

1. catalase, EC 1.11.1.6, 1.11.1.21
   2 hydrogen peroxide [peroxisome] + 1.06525e-06 prot_KAI7845701.1 [0] => oxygen [peroxisome] + 2 H2O [peroxisome]
   Genes: KAI7838757.1
Subsystem: methanol oxidation to formaldehyde IV

1. NAD(P)H sulfur oxidoreductase, EC 1.8.1.18
   S0 [cytoplasm] + NADH-P-OR-NOP [cytoplasm] + H+ [cytoplasm] + 2.80034e-05 prot_KAI7845701.1 [0] => hydrogen sulfide [cytoplasm] + NAD-P-OR-NOP [cytoplasm]
   Genes: KAI7840885.1
Subsystem: sulfur reduction III

1. beta-hydroxy-L-tyrosine-[NovH] dehydrogenase
   Beta-OH-Tyr-S-NovH + NADP+ => Beta-keto-Tyr-S-NovH + H+ + NADPH  (mitochondrion)
   Genes: KAI7841105.1
Subsystem: 3-amino-4,7-dihydroxy-coumarin biosynthesis

1. ribokinase, EC 2.7.1.15
   D-Ribofuranose + ATP => CPD-15317 + H+ + ADP  (cytoplasm)
   Genes: KAI7836988.1 or KAI7841580.1
Subsystem: ribose phosphorylation

1. glucose-6-phosphate isomerase;phosphoglucose isomerase;phosphohexose isomerase;glucose 6-phosphate isomerase;Glucose-6-phosphate isomerase, EC 5.3.1.9
   D-glucopyranose-6-phosphate [cytoplasm] => pmet_PGLUCISOM-RXN [0]
   Genes: KAI7835527.1 and KAI7837397.1
2. UDP-N-acetylgalactosamine diphosphorylase, EC 2.7.7.83
   N-acetyl-alpha-D-galactosamine 1-phosphate + UTP + H+ => UDP-N-acetyl-alpha-D-galactosamine + diphosphate  (cytoplasm)
   Genes: KAI7840151.1
Subsystem: UDP-N-acetyl-D-galactosamine biosynthesis III

1. glucose-6-phosphate isomerase;phosphoglucose isomerase;phosphohexose isomerase;glucose 6-phosphate isomerase;Glucose-6-phosphate isomerase, EC 5.3.1.9
   D-glucopyranose-6-phosphate [cytoplasm] => pmet_PGLUCISOM-RXN [0]
   Genes: KAI7835527.1 and KAI7837397.1
2. phosphoglucomutase;alpha-phosphoglucomutase, EC 5.4.2.2
   D-glucopyranose-6-phosphate => alpha-D-glucopyranose 1-phosphate  (cytoplasm)
   Genes: KAI7841900.1 and KAI7844144.1
Subsystem: chitin biosynthesis

1. glucose-6-phosphate isomerase;phosphoglucose isomerase;phosphohexose isomerase;glucose 6-phosphate isomerase;Glucose-6-phosphate isomerase, EC 5.3.1.9
   D-glucopyranose-6-phosphate [cytoplasm] => pmet_PGLUCISOM-RXN [0]
   Genes: KAI7835527.1 and KAI7837397.1
2. ATP:D-mannose 6-phosphotransferase;mannokinase;hexokinase, EC 2.7.1.7
   ATP + D-mannopyranose => ADP + H+ + CPD-15979  (mitochondrion)
   Genes: KAI7840174.1
Subsystem: 1,5-anhydrofructose degradation

1. glucose-6-phosphate isomerase;phosphoglucose isomerase;phosphohexose isomerase;glucose 6-phosphate isomerase;Glucose-6-phosphate isomerase, EC 5.3.1.9
   D-glucopyranose-6-phosphate [cytoplasm] => pmet_PGLUCISOM-RXN [0]
   Genes: KAI7835527.1 and KAI7837397.1
2. phosphoglucomutase;alpha-phosphoglucomutase, EC 5.4.2.2
   D-glucopyranose-6-phosphate => alpha-D-glucopyranose 1-phosphate  (cytoplasm)
   Genes: KAI7841900.1 and KAI7844144.1
Subsystem: sucrose degradation IV (sucrose phosphorylase)

1. glucose-6-phosphate isomerase;phosphoglucose isomerase;phosphohexose isomerase;glucose 6-phosphate isomerase;Glucose-6-phosphate isomerase, EC 5.3.1.9
   D-glucopyranose-6-phosphate [cytoplasm] => pmet_PGLUCISOM-RXN [0]
   Genes: KAI7835527.1 and KAI7837397.1
Subsystem: D-sorbitol biosynthesis I

1. glucose-6-phosphate isomerase;phosphoglucose isomerase;phosphohexose isomerase;glucose 6-phosphate isomerase;Glucose-6-phosphate isomerase, EC 5.3.1.9
   D-glucopyranose-6-phosphate [cytoplasm] => pmet_PGLUCISOM-RXN [0]
   Genes: KAI7835527.1 and KAI7837397.1
2. UDP-N-acetylglucosamine pyrophosphorylase;UDP-N-acetylglucosamine diphosphorylase;N-acetylglucosamine-1-phosphate uridyltransferase;N-acetylglucosamine-1-phosphate uridylyltransferase, EC 2.7.7.23
   UTP [cytoplasm] + H+ [cytoplasm] + N-acetyl-alpha-D-glucosamine 1-phosphate [cytoplasm] + 1.19251e-05 prot_KAI7838506.1 [0] => diphosphate [cytoplasm] + UDP-N-acetyl-alpha-D-glucosamine [cytoplasm]
   Genes: KAI7840151.1
Subsystem: UDP-N-acetyl-D-glucosamine biosynthesis I

1. glucose-6-phosphate isomerase;phosphoglucose isomerase;phosphohexose isomerase;glucose 6-phosphate isomerase;Glucose-6-phosphate isomerase, EC 5.3.1.9
   D-glucopyranose-6-phosphate [cytoplasm] => pmet_PGLUCISOM-RXN [0]
   Genes: KAI7835527.1 and KAI7837397.1
Subsystem: sucrose degradation III (sucrose invertase)

1. glucose-6-phosphate isomerase;phosphoglucose isomerase;phosphohexose isomerase;glucose 6-phosphate isomerase;Glucose-6-phosphate isomerase, EC 5.3.1.9
   D-glucopyranose-6-phosphate [cytoplasm] => pmet_PGLUCISOM-RXN [0]
   Genes: KAI7835527.1 and KAI7837397.1
Subsystem: sucrose biosynthesis III

1. reticuline oxidase;(S)-reticuline oxidase, EC 1.21.3.3
   oxygen [cytoplasm] + (S)-reticuline [cytoplasm] + 1.51537e-05 prot_KAI7838946.1 [0] => hydrogen peroxide [cytoplasm] + (S)-scoulerine [cytoplasm] + H+ [cytoplasm]
   Genes: KAI7835327.1
Subsystem: palmatine biosynthesis

1. reticuline oxidase;(S)-reticuline oxidase, EC 1.21.3.3
   oxygen [cytoplasm] + (S)-reticuline [cytoplasm] + 1.51537e-05 prot_KAI7838946.1 [0] => hydrogen peroxide [cytoplasm] + (S)-scoulerine [cytoplasm] + H+ [cytoplasm]
   Genes: KAI7835327.1
Subsystem: epiberberine biosynthesis

1. reticuline oxidase;(S)-reticuline oxidase, EC 1.21.3.3
   oxygen [cytoplasm] + (S)-reticuline [cytoplasm] + 1.51537e-05 prot_KAI7838946.1 [0] => hydrogen peroxide [cytoplasm] + (S)-scoulerine [cytoplasm] + H+ [cytoplasm]
   Genes: KAI7835327.1
Subsystem: coptisine biosynthesis

1. reticuline oxidase;(S)-reticuline oxidase, EC 1.21.3.3
   oxygen [cytoplasm] + (S)-reticuline [cytoplasm] + 1.51537e-05 prot_KAI7838946.1 [0] => hydrogen peroxide [cytoplasm] + (S)-scoulerine [cytoplasm] + H+ [cytoplasm]
   Genes: KAI7835327.1
Subsystem: berberine biosynthesis

1. serine acetyltransferase;serine O-acetyltransferase, EC 2.3.1.30
   acetyl-CoA [cytoplasm] + L-serine [cytoplasm] => pmet_SERINE-O-ACETTRAN-RXN [0]
   Genes: KAI7845689.1 or (KAI7841999.1 and KAI7845688.1)
Subsystem: N-3-oxalyl-L-2,3-diaminopropanoate biosynthesis

1. serine acetyltransferase;serine O-acetyltransferase, EC 2.3.1.30
   acetyl-CoA [cytoplasm] + L-serine [cytoplasm] => pmet_SERINE-O-ACETTRAN-RXN [0]
   Genes: KAI7845689.1 or (KAI7841999.1 and KAI7845688.1)
Subsystem: L-cysteine biosynthesis VII (from S-sulfo-L-cysteine)

1. serine acetyltransferase;serine O-acetyltransferase, EC 2.3.1.30
   acetyl-CoA [cytoplasm] + L-serine [cytoplasm] => pmet_SERINE-O-ACETTRAN-RXN [0]
   Genes: KAI7845689.1 or (KAI7841999.1 and KAI7845688.1)
Subsystem: D-cycloserine biosynthesis

1. serine acetyltransferase;serine O-acetyltransferase, EC 2.3.1.30
   acetyl-CoA [cytoplasm] + L-serine [cytoplasm] => pmet_SERINE-O-ACETTRAN-RXN [0]
   Genes: KAI7845689.1 or (KAI7841999.1 and KAI7845688.1)
2. O-acetylserine sulfhydrylase;cysteine synthase;L-cysteine synthase_cytoplasm, EC 2.5.1.47
   hydrogen sulfide [cytoplasm] + O-acetyl-L-serine [cytoplasm] => pmet_ACSERLY-RXN [0]
   Genes: KAI7844831.1 or KAI7838295.1 or KAI7835790.1 or KAI7840072.1 or KAI7843704.1
Subsystem: L-cysteine biosynthesis I

1. 3-hydroxy cis vaccenoyl-[acp] dehydratase, EC 4.2.1.59
   R-3-hydroxy-cis-vaccenoyl-ACPs => H2O + cis-vaccen-2-enoyl-ACPs  (chloroplast)
   Genes: KAI7835759.1
Subsystem: cis-vaccenate biosynthesis

1. ubiquinol-cytochrome C oxidoreductase;cytochrome bc1 complex;ubiquinolmdashcytochrome-c reductase;cytochrome c reductase, EC 7.1.1.8
   Ubiquinols + 2 Cytochromes-C-Oxidized => 2 H+ + Ubiquinones + 2 Cytochromes-C-Reduced  (mitochondrion)
   Genes: KAI7841420.1
Subsystem: ammonia oxidation IV (autotrophic ammonia oxidizers)

1. ubiquinol-cytochrome C oxidoreductase;cytochrome bc1 complex;ubiquinolmdashcytochrome-c reductase;cytochrome c reductase, EC 7.1.1.8
   Ubiquinols + 2 Cytochromes-C-Oxidized => 2 H+ + Ubiquinones + 2 Cytochromes-C-Reduced  (mitochondrion)
   Genes: KAI7841420.1
2. succinate dehydrogenase;succinate:quinone oxidoreductase;succinate dehydrogenase (ubiquinone);succinate-ubiquinone reductase, EC 1.3.5.1
   Ubiquinones [mitochondrion] + succinate [mitochondrion] => pmet_SUCCINATE-DEHYDROGENASE-UBIQUINONE-RXN [0]
   Genes: (KAI7835908.1 and KAI7836740.1) or KAI7844436.1
Subsystem: aerobic respiration II (cytochrome c) (yeast)

1. 1-monoacylglycerol acylhydrolase;monoacylglycerol lipase;Monoglyceride lipase, EC 3.1.1.23
   1-Acyl-sn-glycerols + H2O => glycerol + H+ + Fatty-Acids  (cytoplasm)
   Genes: KAI7838071.1 or KAI7841660.1
Subsystem: Triacylglycerol degradation

1. sulfoacetaldehyde reductase, EC 1.1.1.313
   sulfoacetaldehyde [chloroplast] + H+ [chloroplast] + NADPH [chloroplast] + 4.00376e-05 prot_KAI7836723.1 [0] => isethionate [chloroplast] + NADP+ [chloroplast]
   Genes: KAI7841898.1
Subsystem: sulfoacetaldehyde degradation III

1. rhamnose 4'-O-methyltransferase
   2',3'-O-methyl-rhamnosyl tetracyclic spinosyn pseudoaglycone + S-adenosyl-L-methionine => S-adenosyl-L-homocysteine + 2',3',4'-O-methyl-rhamnosyl tetracyclic spinosyn pseudoaglycone + H+  (cytoplasm)
   Genes: KAI7846341.1
Subsystem: spinosyn A biosynthesis

1. 4-deoxy-beta-L-erythro-hex-4-enopyranuronosyl-(1,4)-D-N-sulfoglucosamine hydrolase, EC 3.2.1.56
   4-deoxy-beta-L-erythro-hex-4-enopyranuronosyl-(1,4)-D-N-sulfoglucosamine + H2O => 4-deoxy-L-threo-hex-4-enopyranuronate + N-sulfo-D-glucosamine  (cytoplasm)
   Genes: KAI7836843.1
Subsystem: heparan sulfate degradation

1. 1-deoxy-D-xylulose-5-phosphate synthase;1-deoxyxylulose-5-phosphate synthase;1-deoxy-D-xylulose 5-phosphate synthase, EC 2.2.1.7
   H+ [cytoplasm] + D-glyceraldehyde 3-phosphate [cytoplasm] + pyruvate [cytoplasm] + 5.7044e-05 prot_KAI7845588.1 [0] => CO2 [cytoplasm] + 1-deoxy-D-xylulose 5-phosphate [cytoplasm]
   Genes: KAI7845549.1
Subsystem: pyridoxal 5'-phosphate biosynthesis I

1. nicotinate-nucleotide--5-hydroxybenzimidazole phosphoribosyltransferase, EC 2.4.2.21
   5-hydroxybenzimidazole + beta-nicotinate D-ribonucleotide => 5-hydroxybenzimidazole ribotide phosphate + nicotinate + H+  (cytoplasm)
   Genes: KAI7843044.1
Subsystem: 5-hydroxybenzimidazolyl adenosylcobamide biosynthesis from adenosylcobinamide-GDP

1. 3-(glutathion-S-yl)-3-methylhexan-1-ol export, EC 7.6.2.3
   ATP + H2O => 3-(glutathion-S-yl)-3-methylhexan-1-ol + H+ + ADP + phosphate  (lysosomeVacuole)
   Genes: KAI7840454.1 or KAI7843221.1 or KAI7845349.1
Subsystem: S-(6-hydroxy-4-methylhexan-4-yl)-L-cysteinylglycine biosynthesis

1. dethiobiotin synthetase, EC 6.3.3.3
   ATP + 7,8-diaminopelargonate + CO2 => ADP + dethiobiotin + 3 H+ + phosphate  (mitochondrion)
   Genes: KAI7844856.1
2. biotin synthase, EC 2.8.1.6
   dethiobiotin [mitochondrion] + 2 S-adenosyl-L-methionine [mitochondrion] + 2 Reduced-2Fe-2S-Ferredoxins [mitochondrion] + Sulfurated-Sulfur-Acceptors [mitochondrion] + 2.91975e-05 prot_KAI7845588.1 [0] => biotin [mitochondrion] + 2 5'-deoxyadenosine [mitochondrion] + 2 L-methionine [mitochondrion] + 2 Oxidized-2Fe-2S-Ferredoxins [mitochondrion] + Unsulfurated-Sulfur-Acceptors [mitochondrion]
   Genes: KAI7844847.1
Subsystem: biotin biosynthesis from 8-amino-7-oxononanoate II

1. dethiobiotin synthetase, EC 6.3.3.3
   ATP + 7,8-diaminopelargonate + CO2 => ADP + dethiobiotin + 3 H+ + phosphate  (mitochondrion)
   Genes: KAI7844856.1
2. biotin synthase, EC 2.8.1.6
   dethiobiotin [mitochondrion] + 2 S-adenosyl-L-methionine [mitochondrion] + 2 Reduced-2Fe-2S-Ferredoxins [mitochondrion] + Sulfurated-Sulfur-Acceptors [mitochondrion] + 2.91975e-05 prot_KAI7845588.1 [0] => biotin [mitochondrion] + 2 5'-deoxyadenosine [mitochondrion] + 2 L-methionine [mitochondrion] + 2 Oxidized-2Fe-2S-Ferredoxins [mitochondrion] + Unsulfurated-Sulfur-Acceptors [mitochondrion]
   Genes: KAI7844847.1
Subsystem: biotin biosynthesis from 8-amino-7-oxononanoate I

1. CDP-diacylglycerol:myo-inositol phosphatidyltransferase;phosphatidylinositol synthase, EC 2.7.8.11
   CDPDIACYLGLYCEROL [endoplasmicReticulum] + myo-inositol [endoplasmicReticulum] + 1.76247e-05 prot_KAI7844583.1 [0] => L-1-phosphatidyl-inositols [endoplasmicReticulum] + H+ [endoplasmicReticulum] + CMP [endoplasmicReticulum]
   Genes: KAI7835388.1
Subsystem: phosphatidylinositol biosynthesis II (eukaryotes)

1. CDP-diacylglycerol:myo-inositol phosphatidyltransferase;phosphatidylinositol synthase, EC 2.7.8.11
   CDPDIACYLGLYCEROL [endoplasmicReticulum] + myo-inositol [endoplasmicReticulum] + 1.76247e-05 prot_KAI7844583.1 [0] => L-1-phosphatidyl-inositols [endoplasmicReticulum] + H+ [endoplasmicReticulum] + CMP [endoplasmicReticulum]
   Genes: KAI7835388.1
Subsystem: superpathway of phospholipid biosynthesis II (plants)

1. anaerobilin synthase, EC 2.1.1.342
   2 Reduced-flavodoxins + 2 S-adenosyl-L-methionine + protoheme => 5'-deoxyadenosine + anaerobilin + L-methionine + S-adenosyl-L-homocysteine + Fe2+ + 2 Oxidized-flavodoxins  (mitochondrion)
   Genes: KAI7845750.1
Subsystem: heme degradation V

1. asparagine synthetase;L-aspartate:ammonia ligase (AMP-forming), EC 6.3.1.1
   ATP [mitochondrion] + ammonium [mitochondrion] + L-aspartate [mitochondrion] + 6.17553e-05 prot_KAI7842322.1 [0] => H+ [mitochondrion] + AMP [mitochondrion] + diphosphate [mitochondrion] + L-asparagine [mitochondrion]
   Genes: KAI7846082.1
Subsystem: L-asparagine biosynthesis II

1. (R)-2,3-dihydroxy-3-methylbutanoate dehydratase;2,3-dihydroxy-isovalerate dehydratase, EC 4.2.1.9
   (2R)-2,3-dihydroxy-3-methylbutanoate [chloroplast] + 2.10442e-05 prot_KAI7842322.1 [0] => H2O [chloroplast] + 3-methyl-2-oxobutanoate [chloroplast]
   Genes: KAI7844047.1
2. acetolactate synthase;(S)-2-acetolactate synthase;pyruvate:pyruvate acetaldehydetransferase (decarboxylating);alpha-acetolactate synthase_cytoplasm, EC 2.2.1.6
   H+ [cytoplasm] + 2 pyruvate [cytoplasm] => pmet_ACETOLACTSYN-RXN [0]
   Genes: KAI7836323.1 and KAI7837666.1 and KAI7837667.1 and KAI7844557.1
Subsystem: pyruvate fermentation to isobutanol (engineered)

1. 3,4-dideosy-4-amino-D-arabino-heptulosonate 7-phosphate synthase
   1-deoxy-1-imino-D-erythrose 4-phosphate [chloroplast] + H2O [chloroplast] + phosphoenolpyruvate [chloroplast] + 3.17759e-05 prot_KAI7842322.1 [0] => 4-amino-3,4-dideoxy-D-arabino-heptulosonate 7-phosphate [chloroplast] + phosphate [chloroplast]
   Genes: KAI7841978.1
Subsystem: 3-amino-5-hydroxybenzoate biosynthesis

1. palmitoleoyl-CoA 12-desaturase, EC 1.14.19.6
   palmitoleoyl-CoA [endoplasmicReticulum] + 2 FERROCYTOCHROME-B5 [endoplasmicReticulum] + 2 H+ [endoplasmicReticulum] + oxygen [endoplasmicReticulum] + 1.38718e-05 prot_KAI7842322.1 [0] => (9Z,12Z)-hexadeca-9,12-dienoyl-CoA [endoplasmicReticulum] + 2 FERRICYTOCHROME-B5 [endoplasmicReticulum] + 2 H2O [endoplasmicReticulum]
   Genes: KAI7844594.1
Subsystem: sorgoleone biosynthesis

1. uroporphyrinogen decarboxylase;uroporphyrinogen-III decarboxylase;uroporphyrinogen III decarboxylase, EC 4.1.1.37
   4 H+ [thylakoidPlastid] + uroporphyrinogen-III [thylakoidPlastid] => pmet_UROGENDECARBOX-RXN [0]
   Genes: KAI7842067.1 or KAI7842066.1 or KAI7840333.1
2. coproporphyrinogen III oxidase (coproporphyrin-forming), EC 1.3.3.15
   3 oxygen [chloroplast] + coproporphyrinogen III [chloroplast] => pmet_RXN-17517 [0]
   Genes: KAI7846430.1 or KAI7846431.1
Subsystem: heme b biosynthesis IV (Gram-positive bacteria)

1. uroporphyrinogen decarboxylase;uroporphyrinogen-III decarboxylase;uroporphyrinogen III decarboxylase, EC 4.1.1.37
   4 H+ [thylakoidPlastid] + uroporphyrinogen-III [thylakoidPlastid] => pmet_UROGENDECARBOX-RXN [0]
   Genes: KAI7842067.1 or KAI7842066.1 or KAI7840333.1
Subsystem: heme b biosynthesis II (oxygen-independent)

1. nicotinamide mononucleotide adenylyltransferase;NMN adenylyltransferase, EC 2.7.7.1
   ATP [mitochondrion] + H+ [mitochondrion] + beta-nicotinamide D-ribonucleotide [mitochondrion] => pmet_2.7.7.1-RXN [0]
   Genes: KAI7842112.1 or KAI7842113.1
Subsystem: NAD salvage pathway IV (from nicotinamide riboside)

1. nicotinamide mononucleotide adenylyltransferase;NMN adenylyltransferase, EC 2.7.7.1
   ATP [mitochondrion] + H+ [mitochondrion] + beta-nicotinamide D-ribonucleotide [mitochondrion] => pmet_2.7.7.1-RXN [0]
   Genes: KAI7842112.1 or KAI7842113.1
2. nicotinamide phosphoribosyltransferase, EC 2.4.2.12
   nicotinamide [cytoplasm] + 5-phospho-alpha-D-ribose 1-diphosphate [cytoplasm] + H+ [cytoplasm] + 3.84531e-05 prot_KAI7845624.1 [0] => beta-nicotinamide D-ribonucleotide [cytoplasm] + diphosphate [cytoplasm]
   Genes: KAI7836200.1
Subsystem: NAD biosynthesis III (from nicotinamide)

1. succinate dehydrogenase;succinate:quinone oxidoreductase;succinate dehydrogenase (ubiquinone);succinate-ubiquinone reductase, EC 1.3.5.1
   Ubiquinones [mitochondrion] + succinate [mitochondrion] => pmet_SUCCINATE-DEHYDROGENASE-UBIQUINONE-RXN [0]
   Genes: (KAI7835908.1 and KAI7836740.1) or KAI7844436.1
Subsystem: succinate to cytochrome bd oxidase electron transfer

1. succinate dehydrogenase;succinate:quinone oxidoreductase;succinate dehydrogenase (ubiquinone);succinate-ubiquinone reductase, EC 1.3.5.1
   Ubiquinones [mitochondrion] + succinate [mitochondrion] => pmet_SUCCINATE-DEHYDROGENASE-UBIQUINONE-RXN [0]
   Genes: (KAI7835908.1 and KAI7836740.1) or KAI7844436.1
Subsystem: succinate to cytochrome bo oxidase electron transfer

1. glucosyl-oleandomycin-exporting ATPase, EC 7.6.2.2
   H2O + ATP => glucosyl-oleandomycin + phosphate + H+ + ADP  (cytoplasm)
   Genes: KAI7839810.1 or KAI7840682.1 or KAI7846313.1
Subsystem: oleandomycin activation/inactivation

1. ergost-7-enol C-5 desaturase, EC 1.14.19.20
   ergost-7-enol + 2 FERROCYTOCHROME-B5 + 2 H+ + oxygen => ergosta-5,7-dienol + 2 FERRICYTOCHROME-B5 + 2 H2O  (endoplasmicReticulum)
   Genes: KAI7844913.1
Subsystem: ergosterol biosynthesis II